C5-Branched dibasic acid metabolism in Blochmannia floridanus
Subsystem of Path2Models BMID000000140346, a genome-scale metabolic model of Blochmannia floridanus. It holds 5 reactions and 9 genes.
The model assigns no subsystems; reactions are grouped by the KEGG pathway of their KEGG reaction, so a group may be only a fragment of its pathway. Arrows are two-way because the pipeline did not curate directions.

reaction | equation | compartment | EC | gene rule | PMID
R03898 | H2O + citraconate(2-) <=> D-erythro-3-methylmalate(2-) | intracellular | 4.2.1.35 | Bfl130 or Bfl131 | -
(2R,3S)-3-methylmalate:NAD+ oxidoreductase | NADH(2-) + CO(2) + 2-oxobutanoate <=> D-erythro-3-methylmalate(2-) + NAD(+) | intracellular | 1.1.1.85, 1.1.1.n5 | Bfl132 | -
(R)-2-Methylmalate hydro-lyase | H2O + citraconate(2-) <=> D-citramalate(2-) | intracellular | 4.2.1.35 | Bfl130 or Bfl131 | -
pyruvate:pyruvate acetaldehydetransferase (decarboxylating) | H(+) + 2 pyruvate <=> CO(2) + 2-acetyllactate | intracellular | 2.2.1.6, 4.1.3.18 | Bfl592 or Bfl593 or MetaCyc_GHF7_592_MONOMER or MetaCyc_GHF7_593_MONOMER | -
Itaconate:CoA ligase (ADP-forming) | CoA + itaconate(2-) + ATP <=> itaconyl-CoA(5-) + ADP + phosphate | intracellular | 6.2.1.5 | Bfl333 or Bfl334 | -